Tyrosine metabolism - Shewanella woodyi
KEGG pathway swd00350
Organism: Shewanella woodyi (Prokaryotes > Bacteria > other Gammaproteobacteria > Shewanella)
Projected from a reference pathway through KEGG orthologs, so not all of it need apply to this organism.
Class: Metabolism > Amino acid metabolism

[Tyrosine degradation, tyrosine => homogentisate (module M00044, complete in this genome)]
1. L-Tyrosine <=> 3-(4-Hydroxyphenyl)pyruvate. L-Tyrosine + 2-Oxoglutarate <=> 3-(4-Hydroxyphenyl)pyruvate + L-Glutamate (R00734, EC 2.6.1.1, 2.6.1.57, 2.6.1.9). Catalysed by aspartate aminotransferase: Swoo_2308; histidinol-phosphate aminotransferase: Swoo_4751, Swoo_2090; aromatic-amino-acid transaminase: Swoo_2411.
2. 3-(4-Hydroxyphenyl)pyruvate => Homogentisate. 3-(4-Hydroxyphenyl)pyruvate + Oxygen <=> Homogentisate + CO2 (R02521, EC 1.13.11.27). Catalysed by 4-hydroxyphenylpyruvate dioxygenase: Swoo_1932.
3. Homogentisate => 4-Maleylacetoacetate. Homogentisate + Oxygen <=> 4-Maleylacetoacetate (R02519, EC 1.13.11.5). Catalysed by homogentisate 1,2-dioxygenase: Swoo_2336.
4. 4-Maleylacetoacetate <=> 4-Fumarylacetoacetate (R03181, EC 5.2.1.2). Catalysed by maleylacetoacetate isomerase: Swoo_1719.
5. 4-Fumarylacetoacetate => Acetoacetate + Fumarate. Acetoacetate + Fumarate <=> 4-Fumarylacetoacetate + H2O (R01364, EC 3.7.1.2). Catalysed by fumarylacetoacetate (FAA) hydrolase: Swoo_1718.

[Further reactions]
5-Carboxymethyl-2-hydroxymuconate <=> 5-Carboxy-2-oxohept-3-enedioate (R04379, EC 5.3.3.10). Catalysed by 5-carboxymethyl-2-hydroxymuconate isomerase: Swoo_0976.
4-Hydroxyphenylacetate => 3,4-Dihydroxyphenylacetate. 4-Hydroxyphenylacetate + Oxygen + NADH + H+ <=> 3,4-Dihydroxyphenylacetate + NAD+ + H2O (R02698, EC 1.14.14.9). Catalysed by 4-hydroxyphenylacetate 3-monooxygenase: Swoo_2019.
Succinate semialdehyde => Succinate. Succinate semialdehyde + NAD+ + H2O <=> Succinate + NADH + H+ (R00713, EC 1.2.1.16). Catalysed by succinate-semialdehyde dehydrogenase / glutarate-semialdehyde dehydrogenase: Swoo_3863.
Succinate semialdehyde => Succinate. Succinate semialdehyde + NADP+ + H2O <=> Succinate + NADPH + H+ (R00714, EC 1.2.1.16, 1.2.1.79). Catalysed by succinate-semialdehyde dehydrogenase / glutarate-semialdehyde dehydrogenase: Swoo_3863.
3-Hydroxyphenylacetate => 3,4-Dihydroxyphenylacetate. 3-Hydroxyphenylacetate + Oxygen + NADH + H+ <=> 3,4-Dihydroxyphenylacetate + NAD+ + H2O (R03299, EC 1.14.14.9). Catalysed by 4-hydroxyphenylacetate 3-monooxygenase: Swoo_2019.
3,4-Dihydroxyphenylethyleneglycol <=> 3,4-Dihydroxymandelaldehyde. 3,4-Dihydroxyphenylethyleneglycol + NAD+ <=> 3,4-Dihydroxymandelaldehyde + NADH + H+ (R04880, EC 1.1.1.1). Catalysed by S-(hydroxymethyl)glutathione dehydrogenase / alcohol dehydrogenase: Swoo_0375; acetaldehyde dehydrogenase / alcohol dehydrogenase: Swoo_2241; alcohol dehydrogenase: Swoo_1359.

[Compounds on the reference map, across all species]
Pyruvate; Succinate; L-Tyrosine; Fumarate; Phenol; Acetoacetate; Succinate semialdehyde; 3,4-Dihydroxy-L-phenylalanine; Tyramine; Hydroquinone; Homogentisate; L-Noradrenaline; 2,5-Dihydroxybenzoate; 4-Hydroxyphenylacetate; L-Adrenaline; 4-Coumarate; Dopaquinone; 4-Maleylacetoacetate; 3,5-Diiodo-L-tyrosine; 4-Fumarylacetoacetate; 3,4-Dihydroxyphenylacetate; 3-(4-Hydroxyphenyl)pyruvate; Maleic acid; L-Dopachrome; Thyroxine; Rosmarinate; Maleylpyruvate; N-Methyltyramine; Triiodothyronine; 3-Fumarylpyruvate; 3-Iodo-L-tyrosine; 2-Oxohept-3-enedioate; 4-Chlorophenylacetate; Dopamine; 4-Hydroxyphenylacetaldehyde; (R)-3-(4-Hydroxyphenyl)lactate; 3,4-Dihydroxyphenylacetaldehyde; 3-(3,4-Dihydroxyphenyl)pyruvate; 5-Carboxy-2-oxohept-3-enedioate; 5,6-Dihydroxyindole-2-carboxylate; 5-Carboxymethyl-2-hydroxymuconate; 3-Amino-3-(4-hydroxyphenyl)propanoate; 2-Hydroxy-5-carboxymethylmuconate semialdehyde; 4-(L-Alanin-3-yl)-2-hydroxy-cis,cis-muconate 6-semialdehyde; 5-(L-Alanin-3-yl)-2-hydroxy-cis,cis-muconate 6-semialdehyde; 4-Hydroxyphenylacetyl-CoA; 2-Hydroxy-3-(4-hydroxyphenyl)propenoate; 3,4-Dihydroxyphenylethyleneglycol; 3,4-Dihydroxymandelaldehyde; 5,6-Dihydroxyindole; Indole-5,6-quinone; 3,4-Dihydroxymandelate; 3-Methoxy-4-hydroxyphenylacetaldehyde; Homovanillate; 3-Methoxy-4-hydroxyphenylglycolaldehyde; 3-Methoxy-4-hydroxymandelate; Gentisate aldehyde; 3-Methoxytyramine; L-Metanephrine; L-Normetanephrine; 3-Hydroxyphenylacetate; 3-Methoxy-4-hydroxyphenylethyleneglycol; 4-Hydroxyphenylacetylglutamic acid; p-Hydroxyphenylacetylglycine; 2-Hydroxyhepta-2,4-dienedioate; 2-Carboxy-2,3-dihydro-5,6-dihydroxyindole; 4-Hydroxyphenylethanol; Salidroside; Stizolobate; Stizolobinate; Hordenine; 2,4-Dihydroxyhept-2-enedioate; 3,4-Dihydroxyphenylpropanoate; Cysteinyldopa; Phaeomelanin; Eumelanin; 5,6-Indolequinone-2-carboxylic acid; (R)-3-(3,4-Dihydroxyphenyl)lactate

[Modules complete in this genome]
Tyrosine degradation, tyrosine => homogentisate (M00044)

[Related pathways]
Citrate cycle (TCA cycle); Phenylalanine metabolism; Phenylalanine, tyrosine and tryptophan biosynthesis; Pyruvate metabolism; Dioxin degradation; Butanoate metabolism
